# beta-Alanine metabolism - Pyrococcus yayanosii
KEGG pathway pya00410
Organism: Pyrococcus yayanosii (Prokaryotes > Archaea > Methanobacteriota > Pyrococcus)
Projected from a reference pathway through KEGG orthologs, so not all of it need apply to this organism.
Class: Metabolism > Metabolism of other amino acids

Reactions
  beta-Alanine <=> 3-Oxopropanoate. beta-Alanine + 2-Oxoglutarate <=> 3-Oxopropanoate + L-Glutamate (R00908, EC 2.6.1.19). Catalysed by 4-aminobutyrate aminotransferase: PYCH_02790, PYCH_03360, PYCH_10940.
  beta-Alanine => D-4'-Phosphopantothenate. ATP + (R)-4-Phosphopantoate + beta-Alanine <=> AMP + Diphosphate + D-4'-Phosphopantothenate (R09379, EC 6.3.2.36). Catalysed by 4-phosphopantoate---beta-alanine ligase: PYCH_03000.
  L-Aspartate => beta-Alanine. L-Aspartate <=> beta-Alanine + CO2 (R00489, EC 4.1.1.11). Catalysed by tyrosine decarboxylase / aspartate 1-decarboxylase: PYCH_06120.
